# Acarbose and validamycin biosynthesis - Frateuria soli
KEGG pathway fsg00525
Organism: Frateuria soli (Prokaryotes > Bacteria > other Gammaproteobacteria > Frateuria)
Projected from a reference pathway through KEGG orthologs, so not all of it need apply to this organism.
Class: Metabolism > Biosynthesis of other secondary metabolites

Reactions
  alpha-D-Sedoheptulopyranose 7-phosphate => 2-epi-5-epi-Valiolone. alpha-D-Sedoheptulopyranose 7-phosphate <=> 2-epi-5-epi-Valiolone + Orthophosphate (R10937, EC 4.2.3.152). Catalysed by 2-epi-5-epi-valiolone synthase: LQ771_06975.
  D-Glucose 1-phosphate => dTDP-glucose. dTTP + D-Glucose 1-phosphate <=> Diphosphate + dTDP-glucose (R02328, EC 2.7.7.24). Catalysed by glucose-1-phosphate thymidylyltransferase: rfbA (LQ771_12160).
  dTDP-glucose => dTDP-4-oxo-6-deoxy-D-glucose. dTDP-glucose <=> dTDP-4-oxo-6-deoxy-D-glucose + H2O (R06513, EC 4.2.1.46). Catalysed by dTDP-glucose 4,6-dehydratase: rfbB (LQ771_12155).
